Glutathione metabolism in Halomonas icarae

Class: Sulfur metabolism. Proteins placed by automatic annotation (unreviewed entries).

Member: gamma-glutamyltransferase (EC 2.3.2.2); glutathione gamma-glutamate hydrolase (EC 3.4.19.13). Genes: ggt (GRB80_10340, A0A7X5AMA8)
  an N-terminal (5-L-glutamyl)-[peptide] + an alpha-amino acid = 5-L-glutamyl amino acid + an N-terminal L-alpha-aminoacyl-[peptide] [RHEA:23904]
  glutathione + H2O = L-cysteinylglycine + L-glutamate [RHEA:28807]
  an S-substituted glutathione + H2O = an S-substituted L-cysteinylglycine + L-glutamate [RHEA:59468]
Member: glutathione gamma-glutamate hydrolase (EC 3.4.19.13); gamma-glutamyltransferase (EC 2.3.2.2). Genes: ggt (GRB80_04050, A0A7X4VXB3)
  glutathione + H2O = L-cysteinylglycine + L-glutamate [RHEA:28807]
  an N-terminal (5-L-glutamyl)-[peptide] + an alpha-amino acid = 5-L-glutamyl amino acid + an N-terminal L-alpha-aminoacyl-[peptide] [RHEA:23904]
  an S-substituted glutathione + H2O = an S-substituted L-cysteinylglycine + L-glutamate [RHEA:59468]
